# Ubiquinone and other terpenoid-quinone biosynthesis - Sanguibacter sp. HDW7
KEGG pathway sanw00130
Organism: Sanguibacter sp. HDW7 (Prokaryotes > Bacteria > Actinomycetota > Sanguibacter)
Derived from the reference map by orthology, which does not show that the pathway is active here.
Class: Metabolism > Metabolism of cofactors and vitamins

Menaquinone biosynthesis, chorismate (+ polyprenyl-PP) => menaquinol (module M00116, partly present)
(1) Chorismate <=> Isochorismate (R01717, EC 5.4.4.2). Catalysed by menaquinone-specific isochorismate synthase: G7063_02420.
(2) Isochorismate => 2-Succinyl-5-enolpyruvyl-6-hydroxy-3-cyclohexene-1-carboxylate. Isochorismate + 2-Oxoglutarate <=> 2-Succinyl-5-enolpyruvyl-6-hydroxy-3-cyclohexene-1-carboxylate + CO2 (R08165, EC 2.2.1.9). Catalysed by 2-succinyl-5-enolpyruvyl-6-hydroxy-3-cyclohexene-1-carboxylate synthase: menD (G7063_02410).
(3) 2-Succinyl-5-enolpyruvyl-6-hydroxy-3-cyclohexene-1-carboxylate => (1R,6R)-6-Hydroxy-2-succinylcyclohexa-2,4-diene-1-carboxylate. Reaction R08166. No gene is listed for this step.
(4) (1R,6R)-6-Hydroxy-2-succinylcyclohexa-2,4-diene-1-carboxylate => 2-Succinylbenzoate. 2-Succinylbenzoate + H2O <=> (1R,6R)-6-Hydroxy-2-succinylcyclohexa-2,4-diene-1-carboxylate (R04031, EC 4.2.1.113). Catalysed by o-succinylbenzoate synthase: G7063_02405.
(5) 2-Succinylbenzoate => 2-Succinylbenzoyl-CoA. ATP + 2-Succinylbenzoate + CoA <=> AMP + Diphosphate + 2-Succinylbenzoyl-CoA (R04030, EC 6.2.1.26). Catalysed by o-succinylbenzoate---CoA ligase: G7063_02355.
(6) 2-Succinylbenzoyl-CoA <=> 1,4-Dihydroxy-2-naphthoyl-CoA. 2-Succinylbenzoyl-CoA <=> 1,4-Dihydroxy-2-naphthoyl-CoA + H2O (R07263, EC 4.1.3.36). Catalysed by naphthoate synthase: G7063_02375.
(7) 1,4-Dihydroxy-2-naphthoyl-CoA => 1,4-Dihydroxy-2-naphthoate. Reaction R07262. No gene is listed for this step.
(8) 1,4-Dihydroxy-2-naphthoate + all-trans-Polyprenyl diphosphate => Demethylmenaquinol. all-trans-Polyprenyl diphosphate + 1,4-Dihydroxy-2-naphthoate <=> Demethylmenaquinol + Diphosphate + CO2 (R10757, EC 2.5.1.74). Catalysed by 1,4-dihydroxy-2-naphthoate polyprenyltransferase: G7063_02350.
(9) Demethylmenaquinol => Menaquinol. Demethylmenaquinol + S-Adenosyl-L-methionine <=> Menaquinol + S-Adenosyl-L-homocysteine (R09736, EC 2.1.1.163). Catalysed by demethylmenaquinone methyltransferase / 2-methoxy-6-polyprenyl-1,4-benzoquinol methylase: G7063_02425.

Further reactions
  2-Methoxy-6-all-trans-polyprenyl-1,4-benzoquinol => 5-Methoxy-2-methyl-3-(all-trans-polyprenyl)benzene-1,4-diol. S-Adenosyl-L-methionine + 2-Methoxy-6-all-trans-polyprenyl-1,4-benzoquinol <=> S-Adenosyl-L-homocysteine + 5-Methoxy-2-methyl-3-(all-trans-polyprenyl)benzene-1,4-diol (R09737, EC 2.1.1.201). Catalysed by demethylmenaquinone methyltransferase / 2-methoxy-6-polyprenyl-1,4-benzoquinol methylase: G7063_02425.
  Phylloquinone => Phylloquinol. Phylloquinone + NADH + H+ <=> Phylloquinol + NAD+ (R03816, EC 1.6.5.2). Catalysed by NAD(P)H dehydrogenase (quinone): G7063_02040.
  Menaquinone => Menaquinol. Menaquinone + H+ + NADH <=> Menaquinol + NAD+ (R02964, EC 1.6.5.2). Catalysed by NAD(P)H dehydrogenase (quinone): G7063_02040.
  2-Polyprenyl-6-methoxy-1,4-benzoquinone + S-Adenosyl-L-methionine <=> 2-Polyprenyl-3-methyl-6-methoxy-1,4-benzoquinone + S-Adenosyl-L-homocysteine (R08774). Catalysed by demethylmenaquinone methyltransferase / 2-methoxy-6-polyprenyl-1,4-benzoquinol methylase: G7063_02425.
